Lipoprotein biosynthesis (diacylglyceryl transfer) in Limnobaculum parvum

Class: Protein modification. Proteins placed by automatic annotation (unreviewed entries).

Member: phosphatidylglycerol--prolipoprotein diacylglyceryl transferase (EC 2.5.1.145). Genes: lgt (HYN51_13385, A0A2Y9U0I2)
  L-cysteinyl-[prolipoprotein] + a 1,2-diacyl-sn-glycero-3-phospho-(1'-sn-glycerol) = an S-1,2-diacyl-sn-glyceryl-L-cysteinyl-[prolipoprotein] + sn-glycerol 1-phosphate + H(+) [RHEA:56712]
